Organism: Thermomonospora echinospora. Proteins placed by automatic annotation (unreviewed entries).

Member: 5-amino-6-(D-ribitylamino)uracil--L-tyrosine 4-hydroxyphenyl transferase (EC 2.5.1.147); 7,8-didemethyl-8-hydroxy-5-deazariboflavin synthase (EC 4.3.1.32). Genes: SAMN04489712_102674 (A0A1H5WDM1)
  5-amino-6-(D-ribitylamino)uracil + L-tyrosine + S-adenosyl-L-methionine = 5-amino-5-(4-hydroxybenzyl)-6-(D-ribitylimino)-5,6-dihydrouracil + 2-iminoacetate + 5'-deoxyadenosine + L-methionine + H(+) [RHEA:55200]
  5-amino-5-(4-hydroxybenzyl)-6-(D-ribitylimino)-5,6-dihydrouracil + S-adenosyl-L-methionine = 7,8-didemethyl-8-hydroxy-5-deazariboflavin + 5'-deoxyadenosine + L-methionine + NH4(+) + H(+) [RHEA:55204]

Pathway: coenzyme F0 biosynthesis (cofactor biosynthesis) in Thermomonospora echinospora.
